Vesicle trafficking > endocytic trafficking > ubiquitylated cargo adaptation
Miscanthus sinensis, MapMan bin assignment (PLAZA 5.0)

Identifier: 22.4.3
Parent bin: Vesicle trafficking > endocytic trafficking
Child terms with annotated genes: Vesicle trafficking > endocytic trafficking > ubiquitylated cargo adaptation > ubiquitin adaptor protein (TOL) (19); Vesicle trafficking > endocytic trafficking > ubiquitylated cargo adaptation > cargo deubiquitination (7)

Vesicle trafficking > endocytic trafficking > ubiquitylated cargo adaptation > ubiquitin adaptor protein (TOL) (19):
- Misin06G307800
- Misin01G263400
- Misin07G453200
- Misin07G208600
- Misin05G012400
- Misin05G314900
- Misin06G001300
- Misin02G259300
- Misin17G110200
- Misin16G172800
- Misin16G104700
- Misin09G064300
- Misin07G115400
- Misin13G001800
- Misin18G151200
- Misin17G173800
- Misin19G142000
- Misin10G058600
- Misin08G249000

Vesicle trafficking > endocytic trafficking > ubiquitylated cargo adaptation > cargo deubiquitination (7):
Misin06G138300, MisinT319500, Misin02G184100, Misin05G227400, Misin06G151700, Misin05G157300, MisinT405000
